A KEGG organism pathway
Organism: Nostocoides sp. HKS02 (Prokaryotes > Bacteria > Actinomycetota > Nostocoides)
Projected from a reference pathway through KEGG orthologs, so not all of it need apply to this organism.

Reaction sequence 1 (genes listed for only part of it)
(1) GTP => 2,5-Diamino-6-(5-phospho-D-ribosylamino)pyrimidin-4(3H)-one. GTP + 4 H2O <=> Formate + 2,5-Diamino-6-(5-phospho-D-ribosylamino)pyrimidin-4(3H)-one + 2 Orthophosphate (R00425, EC 3.5.4.25). Catalysed by GTP cyclohydrolase II: ribA (GKE56_04395); 3,4-dihydroxy 2-butanone 4-phosphate synthase / GTP cyclohydrolase II: ribB (GKE56_03560).
(2) 2,5-Diamino-6-(5-phospho-D-ribosylamino)pyrimidin-4(3H)-one => 5-Amino-6-(5'-phosphoribosylamino)uracil. 2,5-Diamino-6-(5-phospho-D-ribosylamino)pyrimidin-4(3H)-one + H2O <=> 5-Amino-6-(5'-phosphoribosylamino)uracil + Ammonia (R03459, EC 3.5.4.26). Catalysed by diaminohydroxyphosphoribosylaminopyrimidine deaminase / 5-amino-6-(5-phosphoribosylamino)uracil reductase: ribD (GKE56_03545).
(3) 5-Amino-6-(5'-phosphoribosylamino)uracil => 5-Amino-6-(5'-phospho-D-ribitylamino)uracil. 5-Amino-6-(5'-phospho-D-ribitylamino)uracil + NADP+ <=> 5-Amino-6-(5'-phosphoribosylamino)uracil + NADPH + H+ (R03458, EC 1.1.1.193). Catalysed by diaminohydroxyphosphoribosylaminopyrimidine deaminase / 5-amino-6-(5-phosphoribosylamino)uracil reductase: ribD.
(4) 5-Amino-6-(5'-phospho-D-ribitylamino)uracil => 5-Amino-6-(1-D-ribitylamino)uracil. Reaction R07280. No gene is listed for this step.
(5) New starting compound: D-Ribulose 5-phosphate => L-3,4-Dihydroxybutan-2-one 4-phosphate. D-Ribulose 5-phosphate <=> L-3,4-Dihydroxybutan-2-one 4-phosphate + Formate (R07281, EC 4.1.99.12). Catalysed by 3,4-dihydroxy 2-butanone 4-phosphate synthase / GTP cyclohydrolase II: ribB.
(6) 5-Amino-6-(1-D-ribitylamino)uracil + L-3,4-Dihydroxybutan-2-one 4-phosphate => 6,7-Dimethyl-8-(D-ribityl)lumazine. 5-Amino-6-(1-D-ribitylamino)uracil + L-3,4-Dihydroxybutan-2-one 4-phosphate <=> 6,7-Dimethyl-8-(D-ribityl)lumazine + 2 H2O + Orthophosphate (R04457, EC 2.5.1.78). Catalysed by 6,7-dimethyl-8-ribityllumazine synthase: GKE56_03565.
(7) 6,7-Dimethyl-8-(D-ribityl)lumazine => Riboflavin. 2 6,7-Dimethyl-8-(D-ribityl)lumazine <=> Riboflavin + 5-Amino-6-(1-D-ribitylamino)uracil (R00066, EC 2.5.1.9). Catalysed by riboflavin synthase: GKE56_03550.
(8) Riboflavin => FMN. ATP + Riboflavin <=> ADP + FMN (R00549, EC 2.7.1.26). Catalysed by riboflavin kinase / FMN adenylyltransferase: GKE56_07590.
(9) FMN => FAD. ATP + FMN <=> Diphosphate + FAD (R00161, EC 2.7.7.2). Catalysed by riboflavin kinase / FMN adenylyltransferase: GKE56_07590.

Further reactions
- Reduced FMN => Dimethylbenzimidazole. Reduced FMN + Oxygen <=> Dimethylbenzimidazole + D-Erythrose 4-phosphate + H2O (R09083, EC 1.13.11.79). Catalysed by 5,6-dimethylbenzimidazole synthase: bluB (GKE56_07790).
- FMN => Reduced FMN. Reduced FMN + NADP+ <=> FMN + NADPH + H+ (R05706, EC 1.5.1.38). Catalysed by FMN reductase: GKE56_05330.

The pathway described above: Riboflavin metabolism - Nostocoides sp. HKS02
KEGG pathway teh00740
Class: Metabolism > Metabolism of cofactors and vitamins
